# Lysine degradation - Allomeiothermus silvanus
KEGG pathway msv00310
Organism: Allomeiothermus silvanus (Prokaryotes > Bacteria > Deinococcota > Allomeiothermus)
Derived from the reference map by orthology, which does not show that the pathway is active here.
Class: Metabolism > Amino acid metabolism

Lysine degradation, bacteria, L-lysine => succinate (module M00956, partly present):
1. L-Lysine => Cadaverine. Reaction R00462. No gene is listed for this step.
2. Cadaverine => 5-Aminopentanal. Cadaverine + 2-Oxoglutarate <=> 5-Aminopentanal + L-Glutamate (R12214, EC 2.6.1.82). Catalysed by putrescine aminotransferase: Mesil_2220.
3. 5-Aminopentanal => 5-Aminopentanoate. 5-Aminopentanal + NAD+ + H2O <=> 5-Aminopentanoate + NADH + H+ (R12215, EC 1.2.1.19). Catalysed by aminobutyraldehyde dehydrogenase: Mesil_2413.
4. 5-Aminopentanoate <=> 5-Oxopentanoate. 5-Aminopentanoate + 2-Oxoglutarate <=> 5-Oxopentanoate + L-Glutamate (R02274, EC 2.6.1.48). Catalysed by 4-aminobutyrate aminotransferase / (S)-3-amino-2-methylpropionate transaminase / 5-aminovalerate transaminase: Mesil_2400, Mesil_2405.
5. 5-Oxopentanoate <=> Glutarate. 5-Oxopentanoate + NAD+ + H2O <=> Glutarate + NADH + H+ (R02401, EC 1.2.1.20). Catalysed by succinate-semialdehyde dehydrogenase / glutarate-semialdehyde dehydrogenase: Mesil_2189.
6. Glutarate + 2-Oxoglutarate => (S)-2-Hydroxyglutarate + Succinate. Reaction R12216. No gene is listed for this step.
7. (S)-2-Hydroxyglutarate => 2-Oxoglutarate. (S)-2-Hydroxyglutarate + Quinone <=> 2-Oxoglutarate + Hydroquinone (R12217, EC 1.1.5.13). Catalysed by (S)-2-hydroxyglutarate dehydrogenase: Mesil_0189.

Further reactions:
* Glutaryl-CoA => Crotonoyl-CoA. Glutaryl-CoA + Electron-transferring flavoprotein <=> Crotonoyl-CoA + Reduced electron-transferring flavoprotein + CO2 (R02488, EC 1.3.8.6). Catalysed by glutaryl-CoA dehydrogenase: Mesil_2522.
* Crotonoyl-CoA => (S)-3-Hydroxybutanoyl-CoA. (S)-3-Hydroxybutanoyl-CoA <=> Crotonoyl-CoA + H2O (R03026, EC 4.2.1.17). Catalysed by enoyl-CoA hydratase: Mesil_1709.
* Acetoacetyl-CoA => Acetyl-CoA. 2 Acetyl-CoA <=> CoA + Acetoacetyl-CoA (R00238, EC 2.3.1.9). Catalysed by acetyl-CoA C-acetyltransferase: Mesil_1611.
* Delta1-Piperideine-2-carboxylate => L-Pipecolate. L-Pipecolate + NADP+ <=> Delta1-Piperideine-2-carboxylate + NADPH + H+ (R02203, EC 1.5.1.1). Catalysed by 1-piperideine-2-carboxylate/1-pyrroline-2-carboxylate reductase [NAD(P)H]: Mesil_1519.
* [Dihydrolipoyllysine-residue succinyltransferase] S-glutaryldihydrolipoyllysine => Glutaryl-CoA. Glutaryl-CoA + Enzyme N6-(dihydrolipoyl)lysine <=> CoA + [Dihydrolipoyllysine-residue succinyltransferase] S-glutaryldihydrolipoyllysine (R02571, EC 2.3.1.61). Catalysed by 2-oxoglutarate dehydrogenase E2 component (dihydrolipoamide succinyltransferase): Mesil_1944.
* Enzyme N6-(dihydrolipoyl)lysine => Enzyme N6-(lipoyl)lysine. Enzyme N6-(dihydrolipoyl)lysine + NAD+ <=> Enzyme N6-(lipoyl)lysine + NADH + H+ (R07618, EC 1.8.1.4). Catalysed by dihydrolipoyl dehydrogenase: Mesil_1132, Mesil_1945.
* Delta1-Piperideine-2-carboxylate => L-Pipecolate. L-Pipecolate + NAD+ <=> Delta1-Piperideine-2-carboxylate + NADH + H+ (R02201, EC 1.5.1.1). Catalysed by 1-piperideine-2-carboxylate/1-pyrroline-2-carboxylate reductase [NAD(P)H]: Mesil_1519.

Compounds on the reference map, across all species:
Acetyl-CoA; 2-Oxoglutarate; Glycine; Succinate; L-Lysine; Thiamin diphosphate; Butanoyl-CoA; Acetoacetate; 2-Oxoadipate; Acetoacetyl-CoA; L-Pipecolate; 5-Aminopentanoate; N6-(L-1,3-Dicarboxypropyl)-L-lysine; (S)-2,3,4,5-Tetrahydropyridine-2-carboxylate; Carnitine; Glutarate; Glutaryl-CoA; D-Lysine; Crotonoyl-CoA; L-2-Aminoadipate; 5-Aminopentanamide; (R)-2-Hydroxyglutarate; (3S)-3,6-Diaminohexanoate; (S)-3-Hydroxybutanoyl-CoA; 4-Trimethylammoniobutanal; 4-Trimethylammoniobutanoate; (3S,5S)-3,5-Diaminohexanoate; Procollagen 5-hydroxy-L-lysine; (3S)-3-Hydroxy-N6,N6,N6-trimethyl-L-lysine; Cadaverine; Protein lysine; N6-Acetyl-L-lysine; 5-Acetamidopentanoate; (S)-2-Hydroxyglutarate; 6-Amino-2-oxohexanoate; 5-Oxopentanoate; 5-Phosphooxy-L-lysine; (S)-5-Amino-3-oxohexanoic acid; N6,N6,N6-Trimethyl-L-lysine; D-Lysopine; L-2-Aminoadipate 6-semialdehyde; Delta1-Piperideine-2-carboxylate; 5-(D-Galactosyloxy)-L-lysine-procollagen; (2R,5S)-2,5-Diaminohexanoate; L-3-Aminobutyryl-CoA; Protein N6-methyl-L-lysine; Protein N6,N6-dimethyl-L-lysine; Protein N6,N6,N6-trimethyl-L-lysine; 6-Acetamido-2-oxohexanoate; 2-Amino-5-oxohexanoate; [Dihydrolipoyllysine-residue succinyltransferase] S-glutaryldihydrolipoyllysine; 5-Aminopentanal; Enzyme N6-(lipoyl)lysine; Enzyme N6-(dihydrolipoyl)lysine; L-Hydroxylysine; 4-Carboxy-1-hydroxybutyryl-ThPP

Related pathways:
* Citrate cycle (TCA cycle); Lysine biosynthesis; Penicillin and cephalosporin biosynthesis; Biotin metabolism
